Corynebacterium-Pseudopelargi (paromita98/RECONSTRUCTION-OF-GENOME-SCALE-METABOLIC-MODEL): L-lysine fermentation to acetate and butanoate
Organism: Corynebacterium pseudopelargi
4 reactions and 2 genes.

1. acetyl-CoA:phosphate acetyltransferase, EC 2.3.1.8
   Phosphate + Acetyl-CoA <-> CoA + Acetylphosphate  (cytosol)
   Genes: NZ_CP033898_1_289870_290853

2. ATP:acetate phosphotransferase, EC 2.7.2.1
   ATP + Acetate <-> ADP + Acetylphosphate  (cytosol)
   Genes: NZ_CP033898_1_290857_292050

3. Acetyl-CoA:acetyl-CoA C-acetyltransferase, EC 2.3.1.16, 2.3.1.9
   2 Acetyl-CoA <-> CoA + Acetoacetyl-CoA  (cytosol)

4. butanoyl-CoA:acetyl-CoA C-butanoyltransferase, EC 2.3.1.16, 2.3.1.9
   Acetyl-CoA + Butyryl-CoA <-> CoA + 3-Oxohexanoyl-CoA  (cytosol)